Pathway: Ribosome - Brevibacillus brevis
KEGG pathway bbe03010
Organism: Brevibacillus brevis (Prokaryotes > Bacteria > Bacilli > Brevibacillus)
Derived from the reference map by orthology, which does not show that the pathway is active here.
Class: Genetic Information Processing > Translation

Genes:
- BBR47_r0010: 16S ribosomal RNA [K01977]
- BBR47_r0040: 16S ribosomal RNA [K01977]
- BBR47_r0070: 16S ribosomal RNA [K01977]
- BBR47_r0100: 16S ribosomal RNA [K01977]
- BBR47_r0130: 16S ribosomal RNA [K01977]
- BBR47_r0160: 16S ribosomal RNA [K01977]
- BBR47_r0190: 16S ribosomal RNA [K01977]
- BBR47_r0220: 16S ribosomal RNA [K01977]
- BBR47_r0250: 16S ribosomal RNA [K01977]
- BBR47_r0280: 16S ribosomal RNA [K01977]
- BBR47_r0310: 16S ribosomal RNA [K01977]
- BBR47_r0350: 16S ribosomal RNA [K01977]
- BBR47_r0380: 16S ribosomal RNA [K01977]
- BBR47_r0410: 16S ribosomal RNA [K01977]
- BBR47_r0440: 16S ribosomal RNA [K01977]
- BBR47_r0030: 23S ribosomal RNA [K01980]
- BBR47_r0060: 23S ribosomal RNA [K01980]
- BBR47_r0090: 23S ribosomal RNA [K01980]
- BBR47_r0120: 23S ribosomal RNA [K01980]
- BBR47_r0150: 23S ribosomal RNA [K01980]
- BBR47_r0180: 23S ribosomal RNA [K01980]
- BBR47_r0210: 23S ribosomal RNA [K01980]
- BBR47_r0240: 23S ribosomal RNA [K01980]
- BBR47_r0270: 23S ribosomal RNA [K01980]
- BBR47_r0300: 23S ribosomal RNA [K01980]
- BBR47_r0320: 23S ribosomal RNA [K01980]
- BBR47_r0330: 23S ribosomal RNA [K01980]
- BBR47_r0360: 23S ribosomal RNA [K01980]
- BBR47_r0390: 23S ribosomal RNA [K01980]
- BBR47_r0420: 23S ribosomal RNA [K01980]
- BBR47_r0020: 5S ribosomal RNA [K01985]
- BBR47_r0050: 5S ribosomal RNA [K01985]
- BBR47_r0080: 5S ribosomal RNA [K01985]
- BBR47_r0110: 5S ribosomal RNA [K01985]
- BBR47_r0140: 5S ribosomal RNA [K01985]
- BBR47_r0170: 5S ribosomal RNA [K01985]
- BBR47_r0200: 5S ribosomal RNA [K01985]
- BBR47_r0230: 5S ribosomal RNA [K01985]
- BBR47_r0260: 5S ribosomal RNA [K01985]
- BBR47_r0290: 5S ribosomal RNA [K01985]
- BBR47_r0340: 5S ribosomal RNA [K01985]
- BBR47_r0370: 5S ribosomal RNA [K01985]
- BBR47_r0400: 5S ribosomal RNA [K01985]
- BBR47_r0430: 5S ribosomal RNA [K01985]
- ypfD (BBR47_24430): 30S ribosomal protein S1 homolog [K02945]
- rpsB (BBR47_34480): 30S ribosomal protein S2 [K02967]
- rpsC (BBR47_02270): 30S ribosomal protein S3 [K02982]
- rpsD (BBR47_41560): 30S ribosomal protein S4 [K02986]
- rpsE (BBR47_02380): 30S ribosomal protein S5 [K02988]
- rpsF (BBR47_59240): 30S ribosomal protein S6 [K02990]
- rpsG (BBR47_02150): 30S ribosomal protein S7 [K02992]
- rpsH (BBR47_02350): 30S ribosomal protein S8 [K02994]
- rpsI (BBR47_02550): 30S ribosomal protein S9 [K02996]
- rpsJ (BBR47_02200): 30S ribosomal protein S10 [K02946]
- rpsK (BBR47_02470): 30S ribosomal protein S11 [K02948]
- rpsL (BBR47_02140): 30S ribosomal protein S12 [K02950]
- rpsM (BBR47_02460): 30S ribosomal protein S13 [K02952]
- rpsN (BBR47_02340): 30S ribosomal protein S14 [K02954]
- rpsO (BBR47_34270): 30S ribosomal protein S15 [K02956]
- rpsP (BBR47_36170): 30S ribosomal protein S16 [K02959]
- rpsQ (BBR47_02300): 30S ribosomal protein S17 [K02961]
- rpsR (BBR47_59220): 30S ribosomal protein S18 [K02963]
- rpsS (BBR47_02250): 30S ribosomal protein S19 [K02965]
- rpsT (BBR47_20030): 30S ribosomal protein S20 [K02968]
- rpsU (BBR47_20540): 30S ribosomal protein S21 [K02970]
- rplA (BBR47_02070): 50S ribosomal protein L1 [K02863]
- rplB (BBR47_02240): 50S ribosomal protein L2 [K02886]
- rplC (BBR47_02210): 50S ribosomal protein L3 [K02906]
- rplD (BBR47_02220): 50S ribosomal protein L4 [K02926]
- rplE (BBR47_02330): 50S ribosomal protein L5 [K02931]
- rplF (BBR47_02360): 50S ribosomal protein L6 [K02933]
- ybxF (BBR47_02130): putative ribosomal protein L7Ae family [K07590]
- rplI (BBR47_59190): 50S ribosomal protein L9 [K02939]
- rplJ (BBR47_02080): 50S ribosomal protein L10 [K02864]
- rplK (BBR47_02060): 50S ribosomal protein L11 [K02867]
- rplL (BBR47_02090): 50S ribosomal protein L7/L12 [K02935]
- rplM (BBR47_02540): 50S ribosomal protein L13 [K02871]
- rplN (BBR47_02310): 50S ribosomal protein L14 [K02874]
- rplO (BBR47_02400): 50S ribosomal protein L15 [K02876]
- rplP (BBR47_02280): 50S ribosomal protein L16 [K02878]
- rplQ (BBR47_02490): 50S ribosomal protein L17 [K02879]
- rplR (BBR47_02370): 50S ribosomal protein L18 [K02881]
- rplS (BBR47_36120): 50S ribosomal protein L19 [K02884]
- rplT (BBR47_16090): 50S ribosomal protein L20 [K02887]
- rplU (BBR47_18450): 50S ribosomal protein L21 [K02888]
- rplV (BBR47_02260): 50S ribosomal protein L22 [K02890]
- rplW (BBR47_02230): 50S ribosomal protein L23 [K02892]
- rplX (BBR47_02320): 50S ribosomal protein L24 [K02895]
- ctc (BBR47_01000): probable 50S ribosomal protein L25 [K02897]
- rpmA (BBR47_18470): 50S ribosomal protein L27 [K02899]
- rpmB (BBR47_37140): 50S ribosomal protein L28 [K02902]
- rpmC (BBR47_02290): 50S ribosomal protein L29 [K02904]
- rpmD (BBR47_02390): 50S ribosomal protein L30 [K02907]
- rpmE (BBR47_54820): 50S ribosomal protein L31 [K02909]
- rpmF (BBR47_36340): 50S ribosomal protein L32 [K02911]
- rpmGB (BBR47_02030): 50S ribosomal protein L33 [K02913]
- BBR47_04130: probable 50S ribosomal protein L33 [K02913]
- rpmH (BBR47_59490): 50S ribosomal protein L34 [K02914]
- rpmI (BBR47_16080): 50S ribosomal protein L35 [K02916]
- rpmJ (BBR47_02450): 50S ribosomal protein L36 [K02919]
